Lipid metabolism > glycerolipid biosynthesis > diacylglycerol > phosphatidate phosphatase (LPP-epsilon)
Oropetium thomaeum, MapMan bin assignment (PLAZA 5.0)

Identifier: 5.2.2.4
Parent bin: Lipid metabolism > glycerolipid biosynthesis > diacylglycerol

Genes assigned to this bin (1):
- Ot_Chr1_g19315
